Organism: Crossiella CA-258035, genome GCF_030064675.1 (Actinomycetota); 7 of 7 orthologous groups of one pathway present.

- SsuD, Pyrimidine monooxygenase RutA (COG2141; EC 1.14.99.46): N8J89_RS00685 (WP_283662446.1, 291 aa), N8J89_RS08895 (WP_283663862.1, 298 aa), N8J89_RS09115 (WP_283663898.1, 311 aa), N8J89_RS12480 (WP_283664495.1, 378 aa), N8J89_RS12500 (WP_283664499.1, 385 aa), N8J89_RS13000 (WP_283664595.1, 294 aa), N8J89_RS13065 (WP_283664608.1, 277 aa), N8J89_RS13175 (WP_283664629.1, 289 aa), N8J89_RS13200 (WP_283664633.1, 361 aa), N8J89_RS15115 (WP_283664978.1, 279 aa), N8J89_RS17985 (WP_283665513.1, 331 aa), N8J89_RS19895 (WP_283665876.1, 280 aa), N8J89_RS20925 (WP_283658680.1, 348 aa), N8J89_RS21715 (WP_283658824.1, 264 aa), N8J89_RS22755 (WP_283659017.1, 324 aa), N8J89_RS22880 (WP_283659040.1, 289 aa), N8J89_RS23055 (WP_283659074.1, 323 aa), N8J89_RS24325 (WP_283659314.1, 319 aa), N8J89_RS25050 (WP_283659451.1, 344 aa), N8J89_RS27130 (WP_283666255.1, 294 aa), N8J89_RS28005 (WP_283659995.1, 333 aa), N8J89_RS29535 (WP_283660271.1, 344 aa), N8J89_RS31315 (WP_283660596.1, 350 aa), N8J89_RS31865 (WP_283660692.1, 336 aa), N8J89_RS35030 (WP_283661228.1, 301 aa), N8J89_RS41380 (WP_283662289.1, 346 aa)
  (1) uracil + FMNH2 + NADH + O2 = (Z)-3-ureidoacrylate + FMN + NAD(+) + H2O + H(+). (2) thymine + FMNH2 + NADH + O2 = (Z)-2-methylureidoacrylate + FMN + NAD(+) + H2O + H(+)
- PncA, Ureidoacrylate amidohydrolase (COG1335; EC 3.5.1.110): N8J89_RS12765 (WP_283664550.1, 184 aa), N8J89_RS24525 (WP_283659351.1, 180 aa), N8J89_RS25715 (WP_283659578.1, 172 aa), N8J89_RS35155 (WP_283661252.1, 193 aa), N8J89_RS35500 (WP_283661308.1, 192 aa)
  (1) (Z)-3-ureidoacrylate + H2O + H(+) = (Z)-3-aminoacrylate + NH4(+) + CO2. (2) (Z)-2-methylureidoacrylate + H2O + H(+) = (Z)-2-methylaminoacrylate + NH4(+) + CO2
- RidA, Enamine deaminase RidA (COG0251; EC 3.5.99.10): N8J89_RS01345 (WP_283662550.1, 152 aa), N8J89_RS09555 (WP_283663970.1, 127 aa), N8J89_RS11835 (WP_283664384.1, 128 aa), N8J89_RS13455 (WP_283664680.1, 132 aa), N8J89_RS13830 (WP_283664748.1, 130 aa), N8J89_RS18520 (WP_283665616.1, 135 aa), N8J89_RS23910 (WP_283666235.1, 131 aa), N8J89_RS26640 (WP_283659748.1, 135 aa), N8J89_RS26675 (WP_283659755.1, 119 aa), N8J89_RS28295 (WP_283660048.1, 127 aa), N8J89_RS31015 (WP_283660542.1, 116 aa), N8J89_RS32710 (WP_283660843.1, 134 aa), N8J89_RS37615 (WP_283661677.1, 131 aa)
  (1) 2-iminobutanoate + H2O = 2-oxobutanoate + NH4(+). (2) 2-iminopropanoate + H2O = pyruvate + NH4(+)
- NfnB, Malonic semialdehyde reductase (COG0778; EC 1.1.1.298): N8J89_RS01225 (WP_283662532.1, 200 aa), N8J89_RS03245 (WP_283662867.1, 210 aa), N8J89_RS04765 (WP_283663137.1, 446 aa), N8J89_RS07210 (WP_283663562.1, 229 aa), N8J89_RS25030 (WP_283666241.1, 209 aa), N8J89_RS25080 (WP_283659456.1, 215 aa)
  3-hydroxypropanoate + NADP(+) = 3-oxopropanoate + NADPH + H(+)
- YdfG, 3-hydroxy acid dehydrogenase (COG4221; 1.1.1.298;EC 1.1.1.381): N8J89_RS05610 (WP_283663288.1, 559 aa), N8J89_RS06665 (WP_252485140.1, 254 aa), N8J89_RS15585 (WP_283665063.1, 239 aa), N8J89_RS18515 (WP_283665615.1, 251 aa), N8J89_RS21655 (WP_283658813.1, 235 aa), N8J89_RS22635 (WP_283658993.1, 231 aa), N8J89_RS23560 (WP_283659169.1, 235 aa), N8J89_RS27355 (WP_283659878.1, 67 aa), N8J89_RS41425 (WP_283662298.1, 224 aa)
  3-hydroxypropanoate + NADP(+) = 3-oxopropanoate + NADPH + H(+); L-allo-threonine + NADP(+) = aminoacetone + CO2 + NADPH
- RutF, NADH-flavin reductase (COG1853; EC 1.5.1.42): N8J89_RS08425 (WP_283663785.1, 204 aa), N8J89_RS20880 (WP_283658672.1, 231 aa), N8J89_RS29370 (WP_283660238.1, 180 aa)
  FMNH2 + NAD(+) = FMN + NADH + 2 H(+)
- UraA, Xanthine/uracil permease (COG2233): N8J89_RS15520 (WP_283665054.1, 432 aa), N8J89_RS32105 (WP_283660735.1, 455 aa), N8J89_RS32960 (WP_283660886.1, 454 aa)

Pathway or system: Pyrimidine degradation.
